Organism: Brachypodium distachyon. PlantSEED functional roles with their genes and reactions; genes were assigned by protein similarity to curated Arabidopsis enzymes.

Catalase (EC 1.11.1.6)
  genes: Bradi3g01470.2, Bradi1g29800.2, Bradi1g76330.1
  2 H2O2 => 2 H2O + O2

PlantSEED subsystem: Detoxification.
Class: Other
MetaCyc pathways covered: superoxide radicals degradation